# External stimuli response > multi-stress > regulatory protein (TSPO)

Organism: Schrenkiella parvula
Source: MapMan bin assignment (PLAZA 5.0)

Genes assigned to this bin (1):
- Sp4g29700

Identifier: 26.12.1
Parent bin: External stimuli response > multi-stress
